Organism: Polaribacter irgensii 23-P. Proteins placed by automatic annotation (unreviewed entries).

Sub-pathway: glutaryl-CoA from L-lysine
Step 6 of 6: dihydrolipoyllysine-residue succinyltransferase (EC 2.3.1.61). Genes: PI23P_02847 (A4BWQ6)
  N(6)-[(R)-dihydrolipoyl]-L-lysyl-[protein] + succinyl-CoA = N(6)-[(R)-S(8)-succinyldihydrolipoyl]-L-lysyl-[protein] + CoA [RHEA:15213]

Pathway: L-lysine degradation via saccharopine pathway (amino-acid degradation) in Polaribacter irgensii 23-P.
